# Fructose and mannose metabolism - Beta proteobacterium CB
KEGG pathway bprc00051
Organism: Beta proteobacterium CB (Prokaryotes > Bacteria > Betaproteobacteria > unclassified Betaproteobacteria)
Genes are placed on KEGG's reference pathway by orthology. The organism may not use every step.
Only part of this genome's gene assignments is listed here.
Class: Metabolism > Carbohydrate metabolism

## GDP-Man biosynthesis, Fru-6P => GDP-Man (module M01000, complete in this genome)
(1) D-Fructose 6-phosphate <=> D-Mannose 6-phosphate. D-Mannose 6-phosphate <=> D-Fructose 6-phosphate (R00772, EC 5.3.1.8). Catalysed by mannose-1-phosphate guanylyltransferase / mannose-6-phosphate isomerase: D521_0307.
(2) D-Mannose 6-phosphate <=> D-Mannose 1-phosphate (R01818, EC 5.4.2.8). Catalysed by phosphomannomutase / phosphoglucomutase: D521_0701.
(3) D-Mannose 1-phosphate => GDP-mannose. GTP + D-Mannose 1-phosphate <=> Diphosphate + GDP-mannose (R00885, EC 2.7.7.13). Catalysed by mannose-1-phosphate guanylyltransferase / mannose-6-phosphate isomerase: D521_0307.

## GDP-L-Fuc biosynthesis, GDP-Man => GDP-L-Fuc (module M01016, complete in this genome)
(1) GDP-mannose => GDP-4-dehydro-6-deoxy-D-mannose. GDP-mannose <=> GDP-4-dehydro-6-deoxy-D-mannose + H2O (R00888, EC 4.2.1.47). Catalysed by GDPmannose 4,6-dehydratase: D521_0309.
(2) GDP-4-dehydro-6-deoxy-D-mannose => GDP-L-fucose. GDP-L-fucose + NADP+ <=> GDP-4-dehydro-6-deoxy-D-mannose + NADPH + H+ (R05692, EC 1.1.1.271). Catalysed by GDP-L-fucose synthase: D521_0310.

## Further reactions
* D-Fructose 1,6-bisphosphate => D-Fructose 6-phosphate. D-Fructose 1,6-bisphosphate + H2O <=> D-Fructose 6-phosphate + Orthophosphate (R00762, EC 3.1.3.11). Catalysed by fructose-1,6-bisphosphatase I: D521_0533.
* D-Fructose 1,6-bisphosphate <=> D-Glyceraldehyde 3-phosphate. D-Fructose 1,6-bisphosphate <=> Glycerone phosphate + D-Glyceraldehyde 3-phosphate (R01068, EC 4.1.2.13). Catalysed by fructose-bisphosphate aldolase, class II: D521_1810.
* D-Glyceraldehyde 3-phosphate <=> Glycerone phosphate (R01015, EC 5.3.1.1). Catalysed by triosephosphate isomerase (TIM): tpiA (D521_0744).
* D-Fructose 1-phosphate <=> Glycerone phosphate + D-Glyceraldehyde (R02568, EC 4.1.2.13). Catalysed by fructose-bisphosphate aldolase, class II: D521_1810.
* D-Mannose => D-Mannose 6-phosphate. Protein N(pi)-phospho-L-histidine + D-Mannose <=> Protein histidine + D-Mannose 6-phosphate (R02630, EC 2.7.1.191). Catalysed by mannose PTS system EIIA component: D521_1951.

## Modules complete in this genome
* GDP-L-Fuc biosynthesis, GDP-Man => GDP-L-Fuc (M01016)
* GDP-Man biosynthesis, Fru-6P => GDP-Man (M01000)
